MapMan bin: Vesicle trafficking > anterograde trafficking > vesicle tethering > TRAPP-I tethering complex
Species: Arabidopsis thaliana
Database: MapMan bin assignment (MapMan store resource 532)
Identifier: 22.1.3.1
Parent bin: Vesicle trafficking > anterograde trafficking > vesicle tethering
Child terms with annotated genes: Vesicle trafficking > anterograde trafficking > vesicle tethering > TRAPP-I tethering complex > component TRAPPC1/BET5 (1); Vesicle trafficking > anterograde trafficking > vesicle tethering > TRAPP-I tethering complex > component TRAPPC2/TRS20 (1); Vesicle trafficking > anterograde trafficking > vesicle tethering > TRAPP-I tethering complex > component TRAPPC3/BET3 (1); Vesicle trafficking > anterograde trafficking > vesicle tethering > TRAPP-I tethering complex > component TRAPPC4/TRS23 (1); Vesicle trafficking > anterograde trafficking > vesicle tethering > TRAPP-I tethering complex > component TRAPPC5/TRS31 (1); Vesicle trafficking > anterograde trafficking > vesicle tethering > TRAPP-I tethering complex > component TRAPPC6/TRS33 (1)

Vesicle trafficking > anterograde trafficking > vesicle tethering > TRAPP-I tethering complex > component TRAPPC1/BET5 (1):
- AT1G51160 (SNARE-like superfamily protein)

Vesicle trafficking > anterograde trafficking > vesicle tethering > TRAPP-I tethering complex > component TRAPPC2/TRS20 (1):
AT1G80500

Vesicle trafficking > anterograde trafficking > vesicle tethering > TRAPP-I tethering complex > component TRAPPC3/BET3 (1):
- AT5G54750 (Transport protein particle (TRAPP) component)

Vesicle trafficking > anterograde trafficking > vesicle tethering > TRAPP-I tethering complex > component TRAPPC4/TRS23 (1):
AT5G02280

Vesicle trafficking > anterograde trafficking > vesicle tethering > TRAPP-I tethering complex > component TRAPPC5/TRS31 (1):
- AT5G58030 (Transport protein particle (TRAPP) component)

Vesicle trafficking > anterograde trafficking > vesicle tethering > TRAPP-I tethering complex > component TRAPPC6/TRS33 (1):
AT3G05000
